One subsystem of Aeromonas_bestiarum_S11_bc11_testmultiplegenomes (TheMEMOLab/SalmonMicrobialGenomeAtlas_SMGA), a genome-scale metabolic model of Aeromonas bestiarum: 6 reactions and 12 genes.
The model file names no subsystems; reactions are grouped by the subsystem or pathway that their identifiers have in BiGG, VMH, KEGG or MetaCyc, so a group may be only a fragment of its pathway.

1. glutathione NADP plus oxidoreductase, EC 1.6.4.2, 1.8.1.7
   Nicotinamide adenine dinucleotide phosphate + 2 Reduced glutathione => H+ + Nicotinamide adenine dinucleotide phosphate - reduced + Oxidized glutathione  (cytosol)
   Genes: Aeromonas_bestiarum_S11_bc11__testmultiplegenomes.RAST.CDS.437

2. glutathione hydrogen peroxide oxidoreductase, EC 1.11.1.9
   Hydrogen peroxide + 2 Reduced glutathione => 2 H2O + Oxidized glutathione  (cytosol)
   Genes: Aeromonas_bestiarum_S11_bc11__testmultiplegenomes.RAST.CDS.1003 or Aeromonas_bestiarum_S11_bc11__testmultiplegenomes.RAST.CDS.2581

3. glutathione gamma glutamylaminopeptidase, EC 2.3.2.2, 3.4.19.13
   H2O + Reduced glutathione <=> L-Glutamate + Cys Gly  (cytosol)
   Genes: Aeromonas_bestiarum_S11_bc11__testmultiplegenomes.RAST.CDS.1652

4. L cysteinylglycine dipeptidase, EC 3.4.11.1, 3.4.11.2, 3.4.11.23
   H2O + Cys Gly <=> Glycine + L-Cysteine  (cytosol)
   Genes: Aeromonas_bestiarum_S11_bc11__testmultiplegenomes.RAST.CDS.3690 or Aeromonas_bestiarum_S11_bc11__testmultiplegenomes.RAST.CDS.3133 or Aeromonas_bestiarum_S11_bc11__testmultiplegenomes.RAST.CDS.2488 or Aeromonas_bestiarum_S11_bc11__testmultiplegenomes.RAST.CDS.4224 or Aeromonas_bestiarum_S11_bc11__testmultiplegenomes.RAST.CDS.3133 or (Aeromonas_bestiarum_S11_bc11__testmultiplegenomes.RAST.CDS.2119 or Aeromonas_bestiarum_S11_bc11__testmultiplegenomes.RAST.CDS.2120)

5. L glutamate L cysteine gamma ligase ADP forming, EC 6.3.2.2
   ATP + L-Glutamate + L-Cysteine => H+ + ADP + Phosphate + Gamma-L-Glutamyl-L-cysteine  (cytosol)
   Genes: Aeromonas_bestiarum_S11_bc11__testmultiplegenomes.RAST.CDS.1083

6. gamma L glutamyl L cysteine glycine ligase ADP forming, EC 6.3.2.3
   ATP + Glycine + Gamma-L-Glutamyl-L-cysteine => H+ + ADP + Phosphate + Reduced glutathione  (cytosol)
   Genes: Aeromonas_bestiarum_S11_bc11__testmultiplegenomes.RAST.CDS.1572

Genes: Aeromonas_bestiarum_S11_bc11__testmultiplegenomes.RAST.CDS.437, Aeromonas_bestiarum_S11_bc11__testmultiplegenomes.RAST.CDS.1003, Aeromonas_bestiarum_S11_bc11__testmultiplegenomes.RAST.CDS.2581, Aeromonas_bestiarum_S11_bc11__testmultiplegenomes.RAST.CDS.1652, Aeromonas_bestiarum_S11_bc11__testmultiplegenomes.RAST.CDS.1572, Aeromonas_bestiarum_S11_bc11__testmultiplegenomes.RAST.CDS.1083, Aeromonas_bestiarum_S11_bc11__testmultiplegenomes.RAST.CDS.3690, Aeromonas_bestiarum_S11_bc11__testmultiplegenomes.RAST.CDS.3133, Aeromonas_bestiarum_S11_bc11__testmultiplegenomes.RAST.CDS.2488, Aeromonas_bestiarum_S11_bc11__testmultiplegenomes.RAST.CDS.4224, Aeromonas_bestiarum_S11_bc11__testmultiplegenomes.RAST.CDS.2119, Aeromonas_bestiarum_S11_bc11__testmultiplegenomes.RAST.CDS.2120

Subsystem: Glutathione metabolism